RNA degradation - Panicum hallii (Hall's panicgrass)
KEGG pathway phai03018
Organism: Panicum hallii (Hall's panicgrass) (Eukaryotes > Plants > Monocots > Grass family)
The steps and any description are KEGG's general ones. This genome's genes are matched to them by orthology.
Class: Genetic Information Processing > Folding, sorting and degradation

[Interactions and regulation (reference wiring, genes placed by orthology)]
- 112877949 [PABPC] group (112877949 [PABPC], 112880449 [PABPC], 112890300 [PABPC], 112898994 [PABPC], 112901006 [PABPC]) activates 112872376 [CNOT7_8] group (112872376 [CNOT7_8], 112873155 [CNOT7_8], 112880076 [CNOT7_8], 112882645 [CNOT7_8], 112885162 [CNOT7_8], 112885320 [CNOT7_8], 112888757 [CNOT7_8], 112888780 [CNOT7_8], 112890371 [CNOT7_8], 112896271 [CNOT7_8], 112897027 [CNOT7_8], 112899995 [CNOT7_8]).

[Genes]
- 112903406: exosome complex component CSL4 [K07573]
- 112880525: exosome complex component RRP4 homolog [K03679]
- 112898427: exosome complex component RRP4 homolog isoform X1 [K03679]
- 112898800: exosome complex component RRP4 homolog isoform X1 [K03679]
- 112894097: putative exosome complex component rrp40 [K03681]
- 112903343: exosome complex component RRP43 isoform X1 [K12586]
- 112883599: exosome complex component RRP41-like [K12587]
- 112884245: exosome complex component RRP42 [K12589]
- 112875076: exosome complex component RRP41 homolog [K11600]
- 112879071: uncharacterized protein LOC112879071 isoform X1 [K11600]
- 112875120: exosome complex exonuclease RRP46 homolog isoform X1 [K12590]
- 112876085: exosome complex component RRP45A-like isoform X1 [K03678]
- 112875454: exosome complex exonuclease RRP44 homolog A [K12585; EC 3.1.13.-]
- 112874243: protein RRP6-like 2 isoform X1 [K12591; EC 3.1.13.-]
- 112877320: protein RRP6-like 1 isoform X1 [K12591; EC 3.1.13.-]
- 112897896: nuclear nucleic acid-binding protein C1D [K12592]
- 112895771: uncharacterized protein LOC112895771 [K12593]
- 112893072: non-canonical poly(A) RNA polymerase PAPD5 [K03514; EC 2.7.7.19]
- 112889365: DExH-box ATP-dependent RNA helicase DExH9 [K12598; EC 5.6.2.6]
- 112902218: DExH-box ATP-dependent RNA helicase DExH10 [K12598; EC 5.6.2.6]
- 112888877: DExH-box ATP-dependent RNA helicase DExH11 isoform X1 [K12599; EC 5.6.2.6]
- 112875053: tetratricopeptide repeat protein SKI3 isoform X1 [K12600]
- 112901950: WD repeat-containing protein VIP3 [K12602]
- 112874077: carbon catabolite repressor protein 4 homolog 1-like [K12603; EC 3.1.13.4]
- 112877975: carbon catabolite repressor protein 4 homolog 2-like isoform X1 [K12603; EC 3.1.13.4]
- 112886907: carbon catabolite repressor protein 4 homolog 4-like [K12603; EC 3.1.13.4]
- 112873684: CCR4-NOT transcription complex subunit 1 isoform X1 [K12604]
- 112883203: probable NOT transcription complex subunit VIP2 isoform X1 [K12605]
- 112885723: probable NOT transcription complex subunit VIP2 isoform X1 [K12605]
- 112875015: general negative regulator of transcription subunit 3 isoform X1 [K12580]
- 112894626: uncharacterized protein LOC112894626 [K10643; EC 2.3.2.27]
- 112896220: uncharacterized protein LOC112896220 [K10643; EC 2.3.2.27]
- 112896221: uncharacterized protein LOC112896221 [K10643; EC 2.3.2.27]
- 112896799: uncharacterized protein LOC112896799 [K10643; EC 2.3.2.27]
- 112872376: probable CCR4-associated factor 1 homolog 11 [K12581]
- 112873155: probable CCR4-associated factor 1 homolog 11 [K12581]
- 112880076: probable CCR4-associated factor 1 homolog 11 [K12581]
- 112882645: probable CCR4-associated factor 1 homolog 7 [K12581]
- 112885162: CCR4-NOT transcription complex subunit 7-like [K12581]
- 112885320: probable CCR4-associated factor 1 homolog 11 [K12581]
- 112888757: probable CCR4-associated factor 1 homolog 11 [K12581]
- 112888780: probable CCR4-associated factor 1 homolog 7 [K12581]
- 112890371: probable CCR4-associated factor 1 homolog 11 [K12581]
- 112896271: probable CCR4-associated factor 1 homolog 11 [K12581]
- 112897027: probable CCR4-associated factor 1 homolog 7 [K12581]
- 112899995: probable CCR4-associated factor 1 homolog 11 [K12581]
- 112874436: CCR4-NOT transcription complex subunit 9-like isoform X1 [K12606]
- 112880012: CCR4-NOT transcription complex subunit 9-like isoform X1 [K12606]
- 112882075: CCR4-NOT transcription complex subunit 9-like [K12606]
- 112901374: CCR4-NOT transcription complex subunit 9-like [K12606]
- 112880542: CCR4-NOT transcription complex subunit 10 [K12607]
- 112876907: ABC transporter I family member 19-like [K12608]
- 112878104: ABC transporter I family member 20 [K12608]
- 112874484: LOW QUALITY PROTEIN: DExH-box ATP-dependent RNA helicase DExH1 [K14442; EC 5.6.2.6]
- 112875048: DExH-box ATP-dependent RNA helicase DExH3 [K14442; EC 5.6.2.6]
- 112892948: DExH-box ATP-dependent RNA helicase DExH3-like [K14442; EC 5.6.2.6]
- 112893122: DExH-box ATP-dependent RNA helicase DExH6 isoform X1 [K14442; EC 5.6.2.6]
- 112898587: poly(A)-specific ribonuclease PARN-like [K01148; EC 3.1.13.4]
- 112901712: poly(A)-specific ribonuclease PARN [K01148; EC 3.1.13.4]
- 112877949: polyadenylate-binding protein 4-like [K13126]
- 112880449: polyadenylate-binding protein 2-like [K13126]
- 112890300: polyadenylate-binding protein 3-like [K13126]
- 112898994: polyadenylate-binding protein 2-like [K13126]
- 112901006: probable RNA-binding protein 19 [K13126]
- 112878221: mRNA-decapping enzyme-like protein isoform X1 [K12611; EC 3.-.-.-]
- 112881974: mRNA-decapping enzyme-like protein [K12611; EC 3.-.-.-]
- 112887862: mRNA-decapping enzyme-like protein [K12611; EC 3.-.-.-]
- 112900566: mRNA-decapping enzyme subunit 2 [K12613; EC 3.6.1.62]
- 112876759: DEAD-box ATP-dependent RNA helicase 12 [K12614; EC 5.6.2.7]
- 112899630: DEAD-box ATP-dependent RNA helicase 6 [K12614; EC 5.6.2.7]
- 112903587: DEAD-box ATP-dependent RNA helicase 8 [K12614; EC 5.6.2.7]
- 112882228: enhancer of mRNA-decapping protein 4-like isoform X1 [K12616]
- 112888833: enhancer of mRNA-decapping protein 4-like isoform X1 [K12616]
- 112882955: protein PAT1 homolog [K12617]
- 112884924: protein PAT1 homolog 1-like [K12617]
- 112893502: protein PAT1 homolog [K12617]
- 112895320: protein PAT1 homolog 1-like [K12617]
- 112893318: 5'-3' exoribonuclease 3-like isoform X1 [K12619; EC 3.1.13.-]
- 112901660: sm-like protein LSM1B [K12620]
- 112897349: sm-like protein LSM2 [K12621]
- 112886577: sm-like protein LSM3B [K12622]
- 112892301: sm-like protein LSM3A [K12622]
- 112892036: probable U6 snRNA-associated Sm-like protein LSm4 [K12623]
- 112886108: sm-like protein LSM5 [K12624]
- 112881475: U6 snRNA-associated Sm-like protein LSm6 [K12625]
- 112899861: U6 snRNA-associated Sm-like protein LSm6 [K12625]
- 112900002: sm-like protein LSM7 [K12626]
- 112886260: sm-like protein LSM8 [K12627]
- 112874256: cytosolic enolase 3 [K01689; EC 4.2.1.11]
- 112879603: enolase 1, chloroplastic [K01689; EC 4.2.1.11]
- 112884969: enolase 2 [K01689; EC 4.2.1.11]
- 112888421: enolase 1-like isoform X1 [K01689; EC 4.2.1.11]
- 112888422: enolase 1 [K01689; EC 4.2.1.11]
- 112878974: polyribonucleotide nucleotidyltransferase 2, mitochondrial [K00962; EC 2.7.7.8]
- 112880461: probable polyribonucleotide nucleotidyltransferase 1, chloroplastic [K00962; EC 2.7.7.8]
- 112881883: uncharacterized protein LOC112881883 isoform X1 [K03654; EC 5.6.2.4]
- 112875464: ATP-dependent 6-phosphofructokinase 5, chloroplastic-like [K00850; EC 2.7.1.11]
- 112883359: ATP-dependent 6-phosphofructokinase 5, chloroplastic-like isoform X1 [K00850; EC 2.7.1.11]
- 112886841: ATP-dependent 6-phosphofructokinase 6-like [K00850; EC 2.7.1.11]
- 112887867: ATP-dependent 6-phosphofructokinase 6-like [K00850; EC 2.7.1.11]
- 112889000: ATP-dependent 6-phosphofructokinase 6-like [K00850; EC 2.7.1.11]
- 112891690: ATP-dependent 6-phosphofructokinase 6-like [K00850; EC 2.7.1.11]
- 112893212: ATP-dependent 6-phosphofructokinase 6-like [K00850; EC 2.7.1.11]
- 112896320: ATP-dependent 6-phosphofructokinase 5, chloroplastic-like [K00850; EC 2.7.1.11]
- 112901556: ATP-dependent 6-phosphofructokinase 2 [K00850; EC 2.7.1.11]
- 112874623: heat shock 70 kDa protein, mitochondrial-like [K04043]
- 112879307: heat shock 70 kDa protein, mitochondrial isoform X1 [K04043]
- 112879974: heat shock 70 kDa protein, mitochondrial-like [K04043]
- 112875603: chaperonin CPN60-1, mitochondrial-like isoform X1 [K04077; EC 5.6.1.7]
- 112875607: ruBisCO large subunit-binding protein subunit beta, chloroplastic-like [K04077; EC 5.6.1.7]
- 112876260: chaperonin CPN60-2, mitochondrial [K04077; EC 5.6.1.7]
- 112883514: ruBisCO large subunit-binding protein subunit alpha-like [K04077; EC 5.6.1.7]
- 112884454: chaperonin CPN60-like 2, mitochondrial [K04077; EC 5.6.1.7]
- 112886141: ruBisCO large subunit-binding protein subunit alpha, chloroplastic [K04077; EC 5.6.1.7]
- 112889373: ruBisCO large subunit-binding protein subunit beta, chloroplastic [K04077; EC 5.6.1.7]
- 112893286: chaperonin 60 subunit beta 4, chloroplastic-like [K04077; EC 5.6.1.7]
- 112879539: 30S ribosomal protein 2, chloroplastic-like [K28431]
- 112890364: uncharacterized protein LOC112890364
